Organism: Streptomyces tirandamycinicus. Proteins placed by automatic annotation (unreviewed entries).

Sub-pathway: CDP-diacylglycerol from sn-glycerol 3-phosphate
Step 3 of 3: phosphatidate cytidylyltransferase (EC 2.7.7.41). Genes: DDW44_22295 (A0A2S1SXT6)
  a 1,2-diacyl-sn-glycero-3-phosphate + CTP + H(+) = a CDP-1,2-diacyl-sn-glycerol + diphosphate [RHEA:16229]

Pathway: CDP-diacylglycerol biosynthesis (phospholipid metabolism) in Streptomyces tirandamycinicus.
